# Cell cycle organisation > cell cycle control > cyclin-dependent regulation > cyclin-dependent protein kinase complex > catalytic component CDKG

Organism: Lupinus albus
Source: MapMan bin assignment (PLAZA 5.0)

Genes assigned to this bin (4):
- Lalb_Chr07g0183281
- Lalb_Chr07g0187341
- Lalb_Chr13g0294181
- Lalb_Chr13g0297391

Identifier: 13.1.1.2.7
Parent bin: Cell cycle organisation > cell cycle control > cyclin-dependent regulation > cyclin-dependent protein kinase complex
